A KEGG organism pathway
Organism: Deinococcus radiopugnans (Prokaryotes > Bacteria > Deinococcota > Deinococcus)
Derived from the reference map by orthology, which does not show that the pathway is active here.

[Reactions]
- D-Glucose 1-phosphate => dTDP-glucose. dTTP + D-Glucose 1-phosphate <=> Diphosphate + dTDP-glucose (R02328, EC 2.7.7.24). Catalysed by glucose-1-phosphate thymidylyltransferase: QR90_13285, QR90_13375.
- dTDP-glucose => dTDP-4-oxo-6-deoxy-D-glucose. dTDP-glucose <=> dTDP-4-oxo-6-deoxy-D-glucose + H2O (R06513, EC 4.2.1.46). Catalysed by dTDP-glucose 4,6-dehydratase: QR90_13290.

[Compounds on the reference map, across all species]
D-Glucose 1-phosphate; dTDP-glucose; dTDP-4-amino-4,6-dideoxy-D-glucose; Acarbose; dTDP-4-oxo-6-deoxy-D-glucose; Validamycin A; 2-epi-5-epi-Valiolone; 2-epi-5-epi-Valiolone 7-phosphate; 5-epi-Valiolone 7-phosphate; 5-epi-Valiolone; 2-Keto-5-epi-valiolone; Valienone; Valienone 7-phosphate; Salbostatin; Cetoniacytone A; Validoxylamine A; alpha-D-Sedoheptulopyranose 7-phosphate; Acarbose 7IV-phosphate; 5-epi-Valiolol 7-phosphate; 1-epi-Valienol 7-phosphate; 1,7-Diphospho-1-epi-valienol; NDP-1-epi-valienol 7-phosphate; dTDP-acarviose-7-phosphate; 1-epi-Valienol 1-phosphate; NDP-1-epi-valienol; Salbostatin 6'-phosphate; Validamine 7-phosphate; Validone 7-phosphate; Validoxylamine A 7'-phosphate; 2-Amino-5-epi-valiolone; 2-Aminovalienone; Cetoniacytone B; Validamycin B; Valienol 1-phosphate; GDP-valienol; Valienol 7-phosphate

Name of this pathway: Acarbose and validamycin biosynthesis - Deinococcus radiopugnans
KEGG pathway dsw00525
Class: Metabolism > Biosynthesis of other secondary metabolites

[Related pathways]
- Pentose phosphate pathway; Amino sugar and nucleotide sugar metabolism
